MapMan bin: Solute transport > carrier-mediated transport > MFS superfamily > DHA-1 family > metal chelator transporter (TCR)
Species: Magnolia biondii
Database: MapMan bin assignment (PLAZA 5.0)
Identifier: 24.2.2.2.2
Parent bin: Solute transport > carrier-mediated transport > MFS superfamily > DHA-1 family

Genes assigned to this bin (4):
MBI05_g34745_MAGBIO MBI17_g45458_MAGBIO MBI17_g46022_MAGBIO MBI17_g47109_MAGBIO
